Glycine biosynthesis in Paraliobacillus ryukyuensis

Class: Amino-acid biosynthesis. Proteins placed by automatic annotation (unreviewed entries).

Sub-pathway: glycine from L-serine
Step 1 of 1: glycine hydroxymethyltransferase (EC 2.1.2.1). Genes: glyA (DES48_102301, A0A366EDS3)
  (6R)-5,10-methylene-5,6,7,8-tetrahydrofolate + glycine + H2O = (6S)-5,6,7,8-tetrahydrofolate + L-serine [RHEA:15481]
